Organism: Tripterygium wilfordii
Source: MapMan bin assignment (PLAZA 5.0)

Genes assigned to this bin (5):
TWI32G0500, TWI32G0533, TWI53G0170, TWI60G1353, TWI74G1105

MapMan bin: Cellular respiration > glycolysis > cytosolic glycolysis > pyruvate kinase
Identifier: 2.1.1.8
Parent bin: Cellular respiration > glycolysis > cytosolic glycolysis
